A KEGG organism pathway
Organism: Paenibacillus albus (Prokaryotes > Bacteria > Bacilli > Paenibacillus)
Derived from the reference map by orthology, which does not show that the pathway is active here.

[Genes]
rpoB (EJC50_01190): DNA-directed RNA polymerase subunit beta [K03043; EC 2.7.7.6]
rpoC (EJC50_01185): DNA-directed RNA polymerase subunit beta' [K03046; EC 2.7.7.6]
EJC50_01010: DNA-directed RNA polymerase subunit alpha [K03040; EC 2.7.7.6]
EJC50_22140: DNA-directed RNA polymerase subunit omega [K03060; EC 2.7.7.6]
EJC50_05065: DNA-directed RNA polymerase subunit delta [K03048]

The pathway described above: RNA polymerase - Paenibacillus albus
KEGG pathway palb03020
Class: Genetic Information Processing > Transcription
